# Pentose phosphate pathway - Flammeovirgaceae bacterium
KEGG pathway fbt00030
Organism: Flammeovirgaceae bacterium (Prokaryotes > Bacteria > Bacteroidota > unclassified Flammeovirgaceae)
Derived from the reference map by orthology, which does not show that the pathway is active here.
Class: Metabolism > Carbohydrate metabolism

The pentose phosphate pathway is a process of glucose turnover that produces NADPH as reducing equivalents and pentoses as essential parts of nucleotides. There are two different phases in the pathway. One is irreversible oxidative phase in which glucose-6P is converted to ribulose-5P by oxidative decarboxylation, and NADPH is generated. The other is reversible non-oxidative phase in which phosphorylated sugars are interconverted to generate xylulose-5P, ribulose-5P, and ribose-5P. Phosphoribosyl pyrophosphate (PRPP) formed from ribose-5P is an activated compound used in the biosynthesis of histidine and purine/pyrimidine nucleotides. This pathway map also shows the Entner-Doudoroff pathway where 6-P-gluconate is dehydrated and then cleaved into pyruvate and glyceraldehyde-3P.

Pentose phosphate pathway (Pentose phosphate cycle) (module M00004, complete in this genome):
1. beta-D-Glucose 6-phosphate => D-Glucono-1,5-lactone 6-phosphate. beta-D-Glucose 6-phosphate + NADP+ <=> D-Glucono-1,5-lactone 6-phosphate + NADPH + H+ (R02736, EC 1.1.1.363, 1.1.1.49). Catalysed by glucose-6-phosphate 1-dehydrogenase: D770_22950. Alternatively: beta-D-Glucose 6-phosphate + NAD+ <=> D-Glucono-1,5-lactone 6-phosphate + NADH + H+ (R10907, EC 1.1.1.363). Catalysed by glucose-6-phosphate 1-dehydrogenase: D770_22950.
2. D-Glucono-1,5-lactone 6-phosphate => 6-Phospho-D-gluconate. D-Glucono-1,5-lactone 6-phosphate + H2O <=> 6-Phospho-D-gluconate (R02035, EC 3.1.1.31). Catalysed by 6-phosphogluconolactonase: D770_22945; 6-phosphogluconolactonase: D770_25045.
3. 6-Phospho-D-gluconate => D-Ribulose 5-phosphate. 6-Phospho-D-gluconate + NADP+ <=> D-Ribulose 5-phosphate + CO2 + NADPH + H+ (R01528, EC 1.1.1.44). Catalysed by 6-phosphogluconate dehydrogenase: D770_04645. Alternatively: 6-Phospho-D-gluconate + NAD+ <=> D-Ribulose 5-phosphate + CO2 + NADH + H+ (R10221, EC 1.1.1.343). Catalysed by 6-phosphogluconate dehydrogenase: D770_04645.
4. D-Ribulose 5-phosphate <=> D-Xylulose 5-phosphate (R01529, EC 5.1.3.1). Catalysed by ribulose-phosphate 3-epimerase: D770_02880.
5. From the product of step 3: D-Ribulose 5-phosphate <=> D-Ribose 5-phosphate. D-Ribose 5-phosphate <=> D-Ribulose 5-phosphate (R01056, EC 5.3.1.6). Catalysed by ribose 5-phosphate isomerase B: D770_16050, D770_22955.
6. D-Ribose 5-phosphate + D-Xylulose 5-phosphate <=> Sedoheptulose 7-phosphate + D-Glyceraldehyde 3-phosphate. Sedoheptulose 7-phosphate + D-Glyceraldehyde 3-phosphate <=> D-Ribose 5-phosphate + D-Xylulose 5-phosphate (R01641, EC 2.2.1.1). Catalysed by transketolase: D770_14300, D770_14305, D770_24420, D770_24425.
7. Sedoheptulose 7-phosphate + D-Glyceraldehyde 3-phosphate <=> D-Erythrose 4-phosphate + D-Fructose 6-phosphate (R08575, EC 2.2.1.2). Catalysed by transaldolase: D770_07515.
8. D-Erythrose 4-phosphate + D-Xylulose 5-phosphate <=> D-Fructose 6-phosphate + D-Glyceraldehyde 3-phosphate. D-Fructose 6-phosphate + D-Glyceraldehyde 3-phosphate <=> D-Erythrose 4-phosphate + D-Xylulose 5-phosphate (R01067, EC 2.2.1.1). Catalysed by transketolase: D770_14300, D770_14305, D770_24420, D770_24425.
9. D-Fructose 6-phosphate <=> alpha-D-Glucose 6-phosphate. alpha-D-Glucose 6-phosphate <=> D-Fructose 6-phosphate (R13199, EC 5.3.1.9). Catalysed by glucose-6-phosphate isomerase: D770_04635; glucose/mannose-6-phosphate isomerase: D770_13625.
10. alpha-D-Glucose 6-phosphate <=> beta-D-Glucose 6-phosphate (R02739, EC 5.3.1.9). Catalysed by glucose-6-phosphate isomerase: D770_04635; glucose/mannose-6-phosphate isomerase: D770_13625.

Formaldehyde assimilation, ribulose monophosphate pathway (module M00345, partly present):
1. D-Ribulose 5-phosphate + Formaldehyde <=> D-arabino-Hex-3-ulose 6-phosphate. Reaction R05338. No gene is listed for this step.
2. D-arabino-Hex-3-ulose 6-phosphate <=> D-Fructose 6-phosphate. Reaction R05339. No gene is listed for this step.
3. D-Fructose 6-phosphate => D-Fructose 1,6-bisphosphate. ATP + D-Fructose 6-phosphate <=> ADP + D-Fructose 1,6-bisphosphate (R00756, EC 2.7.1.11). Catalysed by 6-phosphofructokinase 1: D770_03760; 6-phosphofructokinase 2: D770_15300.
4. D-Fructose 1,6-bisphosphate <=> D-Glyceraldehyde 3-phosphate. D-Fructose 1,6-bisphosphate <=> Glycerone phosphate + D-Glyceraldehyde 3-phosphate (R01068, EC 4.1.2.13). Catalysed by fructose-bisphosphate aldolase, class II: D770_20075, D770_03285; fructose-bisphosphate aldolase, class I: D770_11805.

Further reactions:
  2-Dehydro-3-deoxy-6-phospho-D-gluconate <=> D-Glyceraldehyde 3-phosphate + Pyruvate (R05605, EC 4.1.2.14). Catalysed by 2-dehydro-3-deoxyphosphogluconate aldolase / (4S)-4-hydroxy-2-oxoglutarate aldolase: D770_01040.
  D-Ribose 5-phosphate <=> 5-Phospho-alpha-D-ribose 1-diphosphate. ATP + D-Ribose 5-phosphate <=> AMP + 5-Phospho-alpha-D-ribose 1-diphosphate (R01049, EC 2.7.6.1). Catalysed by ribose-phosphate pyrophosphokinase: D770_00050, D770_19230.
  2-Dehydro-3-deoxy-D-gluconate => 2-Dehydro-3-deoxy-6-phospho-D-gluconate. ATP + 2-Dehydro-3-deoxy-D-gluconate <=> ADP + 2-Dehydro-3-deoxy-6-phospho-D-gluconate (R01541, EC 2.7.1.45). Catalysed by 2-dehydro-3-deoxygluconokinase: D770_01045.
  D-Fructose 1,6-bisphosphate => D-Fructose 6-phosphate. D-Fructose 1,6-bisphosphate + H2O <=> D-Fructose 6-phosphate + Orthophosphate (R00762, EC 3.1.3.11). Catalysed by fructose-1,6-bisphosphatase I: D770_07950; fructose-1,6-bisphosphatase III: D770_01990.
  alpha-D-Glucose 6-phosphate <=> beta-D-Fructose 6-phosphate (R02740, EC 5.3.1.9). Catalysed by glucose-6-phosphate isomerase: D770_04635; glucose/mannose-6-phosphate isomerase: D770_13625.
  D-Glucono-1,5-lactone => D-Gluconic acid. D-Glucono-1,5-lactone + H2O <=> D-Gluconic acid (R01519, EC 3.1.1.17). Catalysed by gluconolactonase: D770_08515.
  D-Ribose <=> D-Ribose 5-phosphate. ATP + D-Ribose <=> ADP + D-Ribose 5-phosphate (R01051, EC 2.7.1.15). Catalysed by ribokinase: D770_00470, D770_24600.
  alpha-D-Ribose 1-phosphate <=> D-Ribose 5-phosphate (R01057, EC 5.4.2.2). Catalysed by phosphoglucomutase: D770_26220.
  beta-D-Glucose <=> D-Glucono-1,5-lactone. beta-D-Glucose + NAD+ <=> D-Glucono-1,5-lactone + NADH + H+ (R01520, EC 1.1.1.47). Catalysed by glucose 1-dehydrogenase: D770_00500, D770_09050.
  beta-D-Glucose <=> D-Glucono-1,5-lactone. beta-D-Glucose + NADP+ <=> D-Glucono-1,5-lactone + NADPH + H+ (R01521, EC 1.1.1.47). Catalysed by glucose 1-dehydrogenase: D770_00500, D770_09050.
  2-Deoxy-D-ribose 5-phosphate <=> D-Glyceraldehyde 3-phosphate. 2-Deoxy-D-ribose 5-phosphate <=> D-Glyceraldehyde 3-phosphate + Acetaldehyde (R01066, EC 4.1.2.4). Catalysed by deoxyribose-phosphate aldolase: D770_18665.
  Deoxyribose <=> 2-Deoxy-D-ribose 5-phosphate. 2-Deoxy-D-ribose 5-phosphate + ADP <=> Deoxyribose + ATP (R02750, EC 2.7.1.15). Catalysed by ribokinase: D770_00470, D770_24600.
  D-Glucose => D-Glucono-1,5-lactone. D-Glucose + Ubiquinone <=> D-Glucono-1,5-lactone + Ubiquinol (R06620, EC 1.1.5.2). Catalysed by quinoprotein glucose dehydrogenase: D770_14460, D770_11190, D770_24010, D770_22495.

Other genes on the map:
  D770_22280: alcohol dehydrogenase GroES domain-containing protein [K22969; EC 1.1.1.47]

Compounds on the reference map, across all species:
Pyruvate; D-Glucose; D-Fructose 6-phosphate; D-Ribose 5-phosphate; D-Glyceraldehyde 3-phosphate; 5-Phospho-alpha-D-ribose 1-diphosphate; D-Ribose; 3-Phospho-D-glycerate; D-Glucono-1,5-lactone; D-Ribulose 5-phosphate; 2-Dehydro-3-deoxy-D-gluconate; beta-D-Glucose; D-Xylulose 5-phosphate; D-Gluconic acid; D-Glycerate; D-Erythrose 4-phosphate; 6-Phospho-D-gluconate; D-Fructose 1,6-bisphosphate; D-Glyceraldehyde; alpha-D-Ribose 1-phosphate; 2-Phospho-D-glycerate; alpha-D-Glucose 6-phosphate; 2-Deoxy-D-ribose 1-phosphate; 2-Deoxy-D-ribose 5-phosphate; D-Ribose 1,5-bisphosphate; beta-D-Glucose 6-phosphate; D-Ribulose 1,5-bisphosphate; 6-Phospho-2-dehydro-D-gluconate; D-Glucono-1,5-lactone 6-phosphate; Deoxyribose; Sedoheptulose; 2-Amino-2-deoxy-D-gluconate; 2-Dehydro-3-deoxy-6-phospho-D-gluconate; Sedoheptulose 7-phosphate; D-arabino-Hex-3-ulose 6-phosphate; 2-Keto-D-gluconic acid; D-Glucosaminate-6-phosphate

Modules complete in this genome:
  Pentose phosphate pathway (Pentose phosphate cycle) (M00004)
  PRPP biosynthesis, ribose-5P => PRPP (M00005)
  Pentose phosphate pathway, oxidative phase, glucose-6P => ribulose-5P (M00006)
  Pentose phosphate pathway, non-oxidative phase, fructose-6P => ribose-5P (M00007)
  Galacturonate degradation, bacteria, galacturonate => pyruvate + glyceraldehyde-3P (M00631)

Related pathways:
  Glycolysis / Gluconeogenesis; Pentose and glucuronate interconversions; Galactose metabolism; Purine metabolism; Pyrimidine metabolism; Histidine metabolism; Glyoxylate and dicarboxylate metabolism; Vitamin B6 metabolism
